One subsystem of EMBL GEMs Ohtaekwangia koreensis DSM 25262, a genome-scale metabolic model of Ohtaekwangia koreensis DSM 25262: 7 reactions and 7 genes.
The model file names no subsystems; reactions are grouped by the subsystem or pathway that their identifiers have in BiGG, VMH, KEGG or MetaCyc, so a group may be only a fragment of its pathway.

- Acetyl-CoA + Decanoyl CoA <-> 3-Oxododecanoyl-CoA + Coenzyme A in the cytosol. Acetyl CoA C acyltransferase  decanoyl CoA (EC 2.3.1.16), encoded by WP_079687716.1.
- Acetyl-CoA + Dodecanoyl CoA n C120CoA <-> 3-Oxotetradecanoyl-CoA + Coenzyme A in the cytosol. Acetyl CoA C acyltransferase  dodecanoyl CoA, encoded by WP_079687716.1.
- O2 + 2 2-Methylbutanoyl-CoA -> 2 H2O + 2 Trans-2-Methylbut-2-enoyl-CoA in the cytosol. Acyl CoA dehydrogenase  2 methylbutnoyl CoA (EC 1.3.99.2), encoded by WP_079687717.1 or WP_079687790.1.
- Nicotinamide adenine dinucleotide + Decanoyl CoA <-> Trans-Dec-2-enoyl-CoA + H+ + Nicotinamide adenine dinucleotide - reduced in the cytosol. Acyl CoA dehydrogenase  decanoyl CoA (EC 1.1.1, 1.3.99.3), encoded by WP_079687226.1 or WP_079687790.1.
- Nicotinamide adenine dinucleotide + Dodecanoyl CoA n C120CoA <-> H+ + Nicotinamide adenine dinucleotide - reduced + Trans Dodec 2 enoyl CoA in the cytosol. Acyl CoA dehydrogenase  dodecanoyl CoA, encoded by WP_079687226.1 or WP_079687790.1.
- Nicotinamide adenine dinucleotide + 3-Hydroxy-2-methylpropanoate -> H+ + Nicotinamide adenine dinucleotide - reduced + S Methylmalonate semialdehyde in the cytosol. 3 hydroxyacyl CoA dehydrogenase, encoded by WP_079687715.1.
- Acetyl-CoA + 17 H+ + 6 Malonyl-CoA + 12 Nicotinamide adenine dinucleotide phosphate - reduced -> 6 CO2 + 7 Coenzyme A + 5 H2O + 12 Nicotinamide adenine dinucleotide phosphate + Tetradecanoate (n-C14:0) in the cytosol. B-ketoacyl synthetase (n-C14:0) (EC 2.3.1.41), encoded by WP_079686156.1 and WP_079689459.1.

Subsystem: Lipids